GMP biosynthesis in Mycolicibacterium brisbanense

Class: Purine metabolism. Proteins placed by automatic annotation (unreviewed entries).

Sub-pathway: GMP from XMP (L-Gln route)
Step 1 of 1: GMP synthase (glutamine-hydrolyzing) (EC 6.3.5.2). Genes: guaA (RMCB_3895, A0A100W1A0)
  XMP + L-glutamine + ATP + H2O = GMP + L-glutamate + AMP + diphosphate + 2 H(+) [RHEA:11680]
